Subunit: TAFAZZIN
Organism: Homo sapiens

Predicted complexes listed under this subunit:
- TAFAZZIN, ERFE [hu.MAP]
- TAFAZZIN, ERFE, VWDE [hu.MAP]
- BMP7, TAFAZZIN, TXNDC16 [hu.MAP3]
- TAFAZZIN, POFUT4, CNTNAP3 [hu.MAP2]
- HYAL2, TAFAZZIN, ERFE, DHFR2 [hu.MAP]
- HYAL2, TAFAZZIN, ERFE, DHFR2, VWDE, DPEP2 [hu.MAP]
- ST3GAL4, HYAL2, TAFAZZIN, ERFE, DHFR2, VWDE [hu.MAP]
- NID1, LOX, TAFAZZIN, FREM2, MOXD1, TXNDC16 [hu.MAP3]
- NID1, LOX, ADAM17, TAFAZZIN, FREM2, MOXD1, TXNDC16 [hu.MAP3]
- CA11, TAFAZZIN, POFUT4, GALNT18, POGLUT2, LYZL2, CNTNAP3 [hu.MAP2]